Pathway: Oocyte meiosis - Pyrgilauda ruficollis (rufous-necked snowfinch)
KEGG pathway pruf04114
Organism: Pyrgilauda ruficollis (rufous-necked snowfinch) (Eukaryotes > Animals > Birds > Passeriformes)
Genes are placed on KEGG's reference pathway by orthology. The organism may not use every step.
Class: Cellular Processes > Cell growth and death

Interactions and regulation (reference wiring, genes placed by orthology)
INS activates IGF1R.
IGF1 activates IGF1R.
Progesterone is linked to PGR, AR and AURKA (relation type not given).
AURKA activates CPEB3 group (CPEB3, CPEB1, CPEB2, CPEB4) by phosphorylation.
PLK1 activates CPEB3 group by phosphorylation.
MOS activates MAP2K1 by phosphorylation.
MAP2K1 activates MAPK1 by phosphorylation.
MAPK1 activates RPS6KA2 group (RPS6KA2, RPS6KA1, RPS6KA3, RPS6KA6) by phosphorylation.
RPS6KA2 group activates BUB1 by phosphorylation.
BUB1 activates MAD2L1/MAD1L1/MAD2L2.
BUB1 acts indirectly on SGO1.
MAD2L1/MAD1L1/MAD2L2 inhibits ANAPC1 group (ANAPC1, ANAPC2, CDC27, ANAPC4, ANAPC5, CDC16, ANAPC7, CDC23, ANAPC10, ANAPC11, CDC26, ANAPC13, ANAPC15) by phosphorylation.
SGO1 binds the complex of PPP2R5D group (PPP2R5D, PPP2R5E, PPP2R5C, PPP2R5A) + PPP2R1A/PPP2CB/PPP2CA.
CALML4/CALM1/121355710 [CALM] activates PPP3CB group (PPP3CB, PPP3CA, PPP3CC, PPP3R1) and CAMK2D group (CAMK2D, CAMK2G, CAMK2B, CAMK2A).
PPP3CB group activates the complex of ANAPC1 group + CDC20 by dephosphorylation.
The complex of ANAPC1 group + CDC20 inhibits PTTG1 by ubiquitination.
PTTG1 inhibits 121363968 [ESP1].
CAMK2D group inhibits FBXO43 by phosphorylation.
FBXO43 inhibits CDC20.
The complex of RBX1/CUL1/SKP1 + BTRC/FBXW11 inhibits FBXO5.
FBXO5 inhibits CDC20.
The complex of RBX1/CUL1/SKP1 + BTRC/FBXW11 inhibits FBXO43.
CCNE1/CCNE2 inhibits ANAPC1 group by phosphorylation.
PPP2R1A/PPP2CB/PPP2CA activates FBXO43 by dephosphorylation.
PLK1 inhibits FBXO43 by phosphorylation.
The complex of RBX1/CUL1/SKP1 + BTRC/FBXW11 inhibits FBXO43.
The complex of ANAPC1 group + CDC20 inhibits CCNB2 by ubiquitination.
The complex of CDK1 + CCNB2 activates SLK and CPEB3 group by phosphorylation.
SLK activates PLK1 by phosphorylation.
The complex of ANAPC1 group + CDC20 inhibits CCNB2 and PTTG1 by ubiquitination.
CDK1 inhibits FBXO43 by phosphorylation.

Genes
CDK1 (121357828): cyclin-dependent kinase 1 [K02087; EC 2.7.11.22, 2.7.11.23]
BUB1 (121357020): mitotic checkpoint serine/threonine-protein kinase BUB1 [K02178; EC 2.7.11.1]
CALML4 (121354489): calmodulin-like protein 4 isoform X1 [K02183]
121355710: calmodulin, striated muscle [K02183]
CALM1 (121355986): calmodulin-1 [K02183]
121363968: separin-like [K02365; EC 3.4.22.49]
MAD2L1 (121361542): mitotic spindle assembly checkpoint protein MAD2A [K02537]
CPEB3 (121350247): cytoplasmic polyadenylation element-binding protein 3 isoform X1 [K02602]
CPEB1 (121354405): cytoplasmic polyadenylation element-binding protein 1 isoform X1 [K02602]
CPEB2 (121357967): cytoplasmic polyadenylation element-binding protein 2 isoform X1 [K02602]
CPEB4 (121365632): cytoplasmic polyadenylation element-binding protein 4 isoform X1 [K02602]
SKP1 (121361304): S-phase kinase-associated protein 1 [K03094]
CUL1 (121352852): cullin-1 [K03347]
ANAPC1 (121357084): anaphase-promoting complex subunit 1 [K03348]
ANAPC2 (121357667): anaphase-promoting complex subunit 2 [K03349]
CDC27 (121352474): cell division cycle protein 27 homolog isoform X1 [K03350]
ANAPC4 (121348691): anaphase-promoting complex subunit 4 [K03351]
ANAPC5 (121365101): anaphase-promoting complex subunit 5 [K03352]
CDC16 (121354088): cell division cycle protein 16 homolog [K03353]
ANAPC7 (121364949): anaphase-promoting complex subunit 7 [K03354]
CDC23 (121365647): cell division cycle protein 23 homolog [K03355]
ANAPC10 (121365230): anaphase-promoting complex subunit 10 isoform X1 [K03357]
ANAPC11 (121352803): anaphase-promoting complex subunit 11 isoform X1 [K03358]
CDC26 (121357581): anaphase-promoting complex subunit CDC26 [K03359]
BTRC (121350043): F-box/WD repeat-containing protein 1A isoform X1 [K03362]
FBXW11 (121355007): F-box/WD repeat-containing protein 11 [K03362]
CDC20 (121361901): cell division cycle protein 20 homolog [K03363]
PPP2R1A (121362083): serine/threonine-protein phosphatase 2A 65 kDa regulatory subunit A alpha isoform [K03456]
RBX1 (121361199): E3 ubiquitin-protein ligase RBX1 [K03868; EC 2.3.2.32]
PRKACB (121361926): cAMP-dependent protein kinase catalytic subunit beta isoform X1 [K04345; EC 2.7.11.11]
PPP3CB (121356767): serine/threonine-protein phosphatase 2B catalytic subunit beta isoform isoform X1 [K04348; EC 3.1.3.16]
PPP3CA (121362608): serine/threonine-protein phosphatase 2B catalytic subunit alpha isoform [K04348; EC 3.1.3.16]
PPP3CC (121366013): serine/threonine-protein phosphatase 2B catalytic subunit gamma isoform isoform X1 [K04348; EC 3.1.3.16]
MOS (121356892): proto-oncogene serine/threonine-protein kinase mos [K04367; EC 2.7.11.1]
MAP2K1 (121354353): dual specificity mitogen-activated protein kinase kinase 1 [K04368; EC 2.7.12.2]
MAPK1 (121365143): mitogen-activated protein kinase 1 [K04371; EC 2.7.11.24]
RPS6KA2 (121349805): ribosomal protein S6 kinase alpha-2 isoform X1 [K04373; EC 2.7.11.1]
RPS6KA1 (121351243): ribosomal protein S6 kinase alpha-1 isoform X1 [K04373; EC 2.7.11.1]
RPS6KA3 (121356155): ribosomal protein S6 kinase alpha-3 isoform X1 [K04373; EC 2.7.11.1]
RPS6KA6 (121363044): ribosomal protein S6 kinase alpha-6 isoform X1 [K04373; EC 2.7.11.1]
PPP2CB (121349153): serine/threonine-protein phosphatase 2A catalytic subunit beta isoform [K04382; EC 3.1.3.16]
PPP2CA (121361303): serine/threonine-protein phosphatase 2A catalytic subunit alpha isoform [K04382; EC 3.1.3.16]
MAPK13 (121353388): mitogen-activated protein kinase 13 isoform X1 [K04441; EC 2.7.11.24]
MAPK14 (121353401): mitogen-activated protein kinase 14 isoform X1 [K04441; EC 2.7.11.24]
MAPK11 (121355781): mitogen-activated protein kinase 11 isoform X1 [K04441; EC 2.7.11.24]
CAMK2D (121349169): calcium/calmodulin-dependent protein kinase type II subunit delta isoform X1 [K04515; EC 2.7.11.17]
CAMK2G (121356531): calcium/calmodulin-dependent protein kinase type II subunit gamma isoform X1 [K04515; EC 2.7.11.17]
CAMK2B (121359579): calcium/calmodulin-dependent protein kinase type II subunit beta [K04515; EC 2.7.11.17]
CAMK2A (121361471): calcium/calmodulin-dependent protein kinase type II subunit alpha [K04515; EC 2.7.11.17]
INS (121361012): insulin [K04526]
ITPR1 (121350549): inositol 1,4,5-trisphosphate receptor type 1 [K04958]
ITPR2 (121354266): inositol 1,4,5-trisphosphate receptor type 2 [K04959]
ITPR3 (121353993): inositol 1,4,5-trisphosphate receptor type 3 [K04960]
IGF1R (121354271): insulin-like growth factor 1 receptor isoform X1 [K05087; EC 2.7.10.1]
IGF1 (121363553): insulin-like growth factor I [K05459]
PLCZ1 (121362732): 1-phosphatidylinositol 4,5-bisphosphate phosphodiesterase zeta-1 [K05861; EC 3.1.4.11]
PPP3R1 (121358707): calcineurin subunit B type 1 isoform X1 [K06268]
PPP1CA (121355156): serine/threonine-protein phosphatase PP1-alpha catalytic subunit [K06269; EC 3.1.3.16]
PPP1CB (121358769): serine/threonine-protein phosphatase PP1-beta catalytic subunit isoform X1 [K06269; EC 3.1.3.16]
PPP1CC (121364966): serine/threonine-protein phosphatase PP1-gamma catalytic subunit [K06269; EC 3.1.3.16]
CCNE1 (121348860): G1/S-specific cyclin-E1 [K06626]
CCNE2 (121351949): G1/S-specific cyclin-E2 [K06626]
YWHAE (121361769): 14-3-3 protein epsilon isoform X1 [K06630]
PLK1 (121365837): serine/threonine-protein kinase PLK1 [K06631; EC 2.7.11.21]
PTTG1 (121364591): securin isoform X1 [K06635]
SMC1B (121363556): structural maintenance of chromosomes protein 1B [K06636]
SMC3 (121350175): structural maintenance of chromosomes protein 3 isoform X1 [K06669]
MAD1L1 (121350944): mitotic spindle assembly checkpoint protein MAD1 isoform X1 [K06679]
121356124: adenylate cyclase type 1-like [K08041; EC 4.6.1.1]
ADCY2 (121358032): adenylate cyclase type 2 [K08042; EC 4.6.1.1]
ADCY5 (121356628): adenylate cyclase type 5 isoform X1 [K08045; EC 4.6.1.1]
ADCY6 (121356310): adenylate cyclase type 6 [K08046; EC 4.6.1.1]
ADCY7 (121348916): adenylate cyclase type 7 [K08047; EC 4.6.1.1]
ADCY8 (121364662): LOW QUALITY PROTEIN: adenylate cyclase type 8 [K08048; EC 4.6.1.1]
ADCY9 (121350906): adenylate cyclase type 9 isoform X1 [K08049; EC 4.6.1.1]
PGR (121364278): progesterone receptor [K08556]
AR (121363069): androgen receptor [K08557]
SPDYA (121365325): speedy [K08694]
SLK (121350313): STE20-like serine/threonine-protein kinase isoform X1 [K08836; EC 2.7.11.1]
FBXO5 (121354923): F-box only protein 5 [K10292]
FBXO43 (121355447): F-box only protein 43 [K10318]
AURKA (121359567): aurora kinase A isoform X1 [K11481; EC 2.7.11.1]
SGO1 (121352890): shugoshin 1 [K11580]
PPP2R5D (121353919): serine/threonine-protein phosphatase 2A 56 kDa regulatory subunit delta isoform isoform X1 [K11584]
PPP2R5E (121358212): serine/threonine-protein phosphatase 2A 56 kDa regulatory subunit epsilon isoform [K11584]
PPP2R5C (121358224): serine/threonine-protein phosphatase 2A 56 kDa regulatory subunit gamma isoform isoform X1 [K11584]
PPP2R5A (121358567): serine/threonine-protein phosphatase 2A 56 kDa regulatory subunit alpha isoform [K11584]
ANAPC13 (121364056): anaphase-promoting complex subunit 13 [K12456]
MAD2L2 (121358415): mitotic spindle assembly checkpoint protein MAD2B isoform X1 [K13728]
YWHAZ (121355309): 14-3-3 protein zeta/delta [K16197]
YWHAQ (121359128): 14-3-3 protein theta [K16197]
YWHAB (121359714): 14-3-3 protein beta/alpha [K16197]
YWHAG (121361601): 14-3-3 protein gamma [K16198]
YWHAH (121364853): 14-3-3 protein eta [K16198]
CCNB2 (121354608): G2/mitotic-specific cyclin-B2 [K21770]
ANAPC15 (121354727): anaphase-promoting complex subunit 15 isoform X1 [K25228]
